# Thiamine metabolism - Halorubrum xinjiangense MBLA0028
KEGG pathway hxj00730
Organism: Halorubrum xinjiangense MBLA0028
Derived from the reference map by orthology, which does not show that the pathway is active here.
Only part of this genome's gene assignments is listed here.
Class: Metabolism > Metabolism of cofactors and vitamins

Reactions:
- Thiamin monophosphate => Thiamin diphosphate. ATP + Thiamin monophosphate <=> ADP + Thiamin diphosphate (R00617, EC 2.7.4.16). Catalysed by thiamine-monophosphate kinase: thiL (ACOZ35_06320).
